One subsystem of EMBL GEMs Vitreoscilla filiformis ATCC 15551, a genome-scale metabolic model of Vitreoscilla filiformis ATCC 15551: 19 reactions and 11 genes.
The model file names no subsystems; reactions are grouped by the subsystem or pathway that their identifiers have in BiGG, VMH, KEGG or MetaCyc, so a group may be only a fragment of its pathway.

- Acetaldehyde [extracellular space] ⇌ Acetaldehyde [cytosol]. Acetaldehyde reversible transport, spontaneous (no gene).
- L-Aspartate [extracellular space] + 2 H+ [extracellular space] → L-Aspartate [cytosol] + 2 H+ [cytosol]. Aspartate transport via proton symport (2 H), encoded by WP_089415414.1.
- Benzoate [extracellular space] ⇌ Benzoate [cytosol]. Benzoate transport (diffusion), spontaneous (no gene).
- 1,5-Diaminopentane [cytosol] + H+ [extracellular space] + L-Lysine [extracellular space] → H+ [cytosol] + L-Lysine [cytosol] + 1,5-Diaminopentane [extracellular space]. Lysine/Cadaverine antiporter, no gene assigned.
- Choline [extracellular space] + H+ [extracellular space] ⇌ Choline [cytosol] + H+ [cytosol]. Choline transport via proton symport, no gene assigned.
- CO2 [extracellular space] ⇌ CO2 [cytosol]. CO2 transporter via diffusion, spontaneous (no gene).
- ATP [cytosol] + H2O [cytosol] + Deoxyribose [extracellular space] → ADP [cytosol] + H+ [cytosol] + Phosphate [cytosol] + Deoxyribose [cytosol]. Deoxyribose transport via ABC system, encoded by WP_089415369.1 and WP_089416296.1 and WP_089416298.1 and WP_089416299.1.
- Fumarate [extracellular space] + 2 H+ [extracellular space] → Fumarate [cytosol] + 2 H+ [cytosol]. Fumarate transport via proton symport (2 H), encoded by WP_089415414.1.
- H2O [extracellular space] ⇌ H2O [cytosol]. H2O transport via diffusion, spontaneous (no gene).
- Hydrogen sulfide [extracellular space] ⇌ Hydrogen sulfide [cytosol]. H2St, spontaneous (no gene).
- H+ [extracellular space] + Potassium [extracellular space] → H+ [cytosol] + Potassium [cytosol]. Potassium reversible transport  via proton symport, encoded by WP_089415449.1.
- 2 H+ [extracellular space] + L-Malate [extracellular space] → 2 H+ [cytosol] + L-Malate [cytosol]. Malate transport via proton symport (2 H), encoded by WP_089415414.1.
- Ammonium [extracellular space] ⇌ Ammonium [cytosol]. Ammonia reversible transport, encoded by WP_089416128.1 (can also be spontaneous).
- NMN [extracellular space] → NMN [cytosol]. NMN permease, encoded by WP_089417099.1.
- O2 [extracellular space] ⇌ O2 [cytosol]. O2 transport  diffusion, spontaneous (no gene).
- H+ [extracellular space] + Phosphate [extracellular space] ⇌ H+ [cytosol] + Phosphate [cytosol]. Phosphate reversible transport via symport, encoded by WP_089417261.1.
- H+ [extracellular space] + L-Proline [extracellular space] ⇌ H+ [cytosol] + L-Proline [cytosol]. L proline reversible transport via proton symport, encoded by WP_089418157.1.
- Spermidine [cytosol] + H+ [extracellular space] → H+ [cytosol] + Spermidine [extracellular space]. Spermidine transport out via proton antiport, encoded by WP_089418087.1.
- 2 H+ [extracellular space] + Succinate [extracellular space] → 2 H+ [cytosol] + Succinate [cytosol]. Succinate transport via proton symport (2 H), encoded by WP_089415414.1.

Subsystem: Transport, extracellular